RNA biosynthesis > transcriptional regulation > NIN-like  transcription factor superfamily
Citrus clementina, MapMan bin assignment (PLAZA 5.0)

Identifier: 15.5.6
Parent bin: RNA biosynthesis > transcriptional regulation
Child terms with annotated genes: RNA biosynthesis > transcriptional regulation > NIN-like  transcription factor superfamily > transcription factor (RKD) (2); RNA biosynthesis > transcriptional regulation > NIN-like  transcription factor superfamily > transcription factor (NLP) (4)

RNA biosynthesis > transcriptional regulation > NIN-like  transcription factor superfamily > transcription factor (RKD) (2):
LOC18043892 LOC18036595

RNA biosynthesis > transcriptional regulation > NIN-like  transcription factor superfamily > transcription factor (NLP) (4):
- LOC18034232 (protein NLP2)
- LOC18040959 (protein NLP4)
- LOC18047473 (protein NLP7)
- LOC18047979 (protein NLP9)
